# Staphylococcus lugdunensis FDAARGOS_143

Carbohydrate-active enzymes of this genome, by CAZy family (locus or protein name [GenBank protein]).
Taxonomy ID: 28035
Lineage: cellular organisms; Bacteria; Bacillati; Bacillota; Bacilli; Caryophanales; Staphylococcaceae; Staphylococcus
Glycoside Hydrolases (GH) in 17 proteins; GlycosylTransferases (GT) in 23 proteins; Carbohydrate Esterases (CE) in 2 proteins; Carbohydrate-Binding Modules (CBM) in 4 proteins

GH1 (2): AL501_07495 [AMG64090.1]; AL501_05330 (LacG) [AMG63675.2]
GH13 (2): AL501_09725 [AMG64519.1]; AL501_02475 [AUY63211.1]
GH20 (1): AL501_09065 [AMG64394.1]
GH25 (1): AL501_09445 [AMG64467.1]
GH32 (2): AL501_04620 [AMG63551.1]; AL501_09325 [AMG64443.1]
GH73 (6): AL501_03685 [AMG63409.1]; AL501_07820 [AMG64154.1]; AL501_05835 [AMG63773.1]; AL501_00450 [AMG62790.1]; AL501_10705 [AMG64688.1]; AL501_08745 [AMG64332.1]
GH170 (1): AL501_05870 [AMG63780.1]
GHnc (2): AL501_07295 [AMG64051.1]; AL501_04885 [AMG63596.1]
GT2 (8): AL501_07440 [AMG64079.1]; AL501_08380 [AMG64262.1]; AL501_07445 [AMG64080.1]; AL501_09070 [AMG64395.1]; AL501_10970 [AMG64739.1]; AL501_11270 [AMG64797.1]; AL501_10315 [AMG64614.1]; AL501_12695 [AUY63204.1]
GT4 (7): AL501_07715 [AMG64133.1]; AL501_02270 [AMG63138.1]; AL501_06085 [AMG63821.1]; AL501_06865 [AMG63971.1]; AL501_07250 [AMG64042.1]; AL501_07730 [AMG64136.1]; AL501_10990 [AMG64743.1]
GT26 (1): AL501_10935 [AMG64732.1]
GT28 (2): AL501_00280 [AMG62762.1]; AL501_01955 [AMG63080.1]
GT51 (3): AL501_04255 [AMG63479.1]; AL501_02230 [AMG63130.1]; AL501_03485 [AMG63371.1]
GT119 (2): AL501_00750 [AMG62849.1]; AL501_04835 [AMG63586.1]
CE4 (1): AL501_09080 [AMG64397.1]
CE9 (1): AL501_08010 [AMG64192.1]
CBM50 (2): AL501_02375 [AMG63159.1]; AL501_11535 [AMG64849.1]
CBM50+CBM50 (1): AL501_11095 [AMG64763.1]
CBM50+CBM50+CBM50 (1): AL501_09675 [AMG64511.1]